Fatty acid beta-oxidation in Microbacterium mangrovi

Class: Lipid metabolism. Proteins placed by automatic annotation (unreviewed entries).

Member: 3-hydroxyacyl-CoA dehydrogenase (EC 1.1.1.35). Genes: LK09_11160 (A0A0B2A3B6)
  a (3S)-3-hydroxyacyl-CoA + NAD(+) = a 3-oxoacyl-CoA + NADH + H(+) [RHEA:22432]
